Recognition and association of DNA glycosylase with site containing an affected purine

Organism: Bos taurus
Source: Reactome R-BTA-110330; GO: depurination (GO:0045007)

Inferred computationally, by protein orthology, from the curated human pathway; names of forms and residue numbers follow that pathway's proteins.

Part of: Depurination

References, PMID: 8900285, 9724657

Steps (the source gives no order):

Reaction 1: NEIL3 recognizes and binds to 5-guanidinohydantoin (Gh) in telomeric DNA
Reaction: NEIL3 + Gh-Telomeric DNA:Shelterin → NEIL3:Gh-Telomeric DNA:Shelterin
Takes place in: nucleoplasm
Where:
  Gh-Telomeric DNA:Shelterin = complex of Shelterin complex, Nucleosome, POT1, Gh-Telomeric DNA
  Shelterin complex = complex of 2 TERF2IP, TERF1 homodimer, ACD, POT1, TINF2, TERF2 homodimer
  TERF1 homodimer = complex of 2 TERF1
  TERF2 homodimer = complex of 2 TERF2
  Nucleosome = complex of 2 H4_BOVIN (H4C3), 2 Homologues of HIST3H3, 2 Histone H2B, 2 Histone H2A
  Homologues of HIST3H3 = any of H3-4, HIST3H3 (LOC107131750)
  Histone H2B = any of A0A452DJK3, HIST3H2BB homologue H2BC26, H2B1_BOVIN, Homologues of HIST1H2BL, HIST1H2BN homologue H2AC12, HIST1H2BB, HIST1H2BH homologue F2Z4E8, HIST1H2BO homologue G3MXG1, HIST2H2BE homologue E1BHL3, A0A3Q1MEU7
  Homologues of HIST1H2BL = any of HIST1H2BL homologue E1B7N8, HIST1H2BL homologue E1B896, HIST1H2BL homologue E1B975, HIST1H2BL homologue E1BAA6, HIST1H2BL homologue E1BDE9, HIST1H2BL homologue E1BL10, HIST1H2BL homologue E1BL49, HIST1H2BL homologue E1BM22, HIST1H2BL homologue E1BPK0, HIST1H2BL homologue F1MJU1, HIST1H2BL homologue F1N6G1, HIST1H2BL homologue G3MWH4, HIST1H2BL homologue G3MXG7, HIST1H2BL homologue G3MXL0, HIST1H2BL homologue G3MXT2, HIST1H2BL homologue G3MYB1, HIST1H2BL homologue G3MZR4, HIST1H2BL homologue G3N011, HIST1H2BL homologue G3N080, HIST1H2BL homologue G3N0F3, HIST1H2BL homologue G3N0L9, HIST1H2BL homologue G3N1G0, HIST1H2BL homologue G3N1R5, HIST1H2BL homologue G3N3L9, HIST1H2BL homologue G5E6I9, HIST1H2BL homologue G5E6T5, H2B1_BOVIN, H2B
  Histone H2A = any of LOC528006, HIST1H2AB homologue F2Z4G5, HIST1H2AJ homologue H2AC12, A0A3Q1N7K2, H2AC6, HIST2H2AA3 homologue H2AC21, HIST2H2AC homologue F1MRN2, H2AFJ (H2AJ), H2AZ2
  Gh-Telomeric DNA = complex of ligated C-strand Okazaki fragment, Ghost homologue of Gh-Telomeric G-strand
  NEIL3:Gh-Telomeric DNA:Shelterin = complex of NEIL3, Gh-Telomeric DNA:Shelterin
References, PMID: 28854357
Leads on, in another pathway, to: NEIL3 cleaves 5-guanidinohydantoin (Gh) from damaged telomeric DNA (in Cleavage of the damaged purine)

Reaction 2: OGG1beta translocates to mitochondria
Reaction: OGG1(1-424) [cytosol] → OGG1(1-424) [mitochondrial matrix]
References, PMID: 10233168

Participating genes (55): A0A3Q1MEU7, A0A3Q1N7K2, A0A452DJK3, ACD, E1B7N8, E1B896, E1B975, E1BAA6, E1BDE9, E1BHL3, E1BL10, E1BL49, E1BM22, E1BPK0, F1MJU1, F1MRN2, F1N6G1, F2Z4E8, F2Z4G5, G3MWH4, G3MXG1, G3MXG7, G3MXL0, G3MXT2, G3MYB1, G3MZR4, G3N011, G3N080, G3N0F3, G3N0L9, G3N1G0, G3N1R5, G3N3L9, G5E6I9, G5E6T5, H2AC12, H2AC20, H2AC21, H2AC6, H2AJ, H2AZ2, H2B, H2BC13, H2BC26, H3-4, H4C3, LOC107131750, LOC528006, NEIL3, OGG1, POT1, TERF1, TERF2, TERF2IP, TINF2